A KEGG organism pathway
Organism: Telopea speciosissima (New South Wales waratah) (Eukaryotes > Plants > Eudicots > Protea family)
Derived from the reference map by orthology, which does not show that the pathway is active here.

## Interactions and regulation (reference wiring, genes placed by orthology)
* Key: -> activation, -| inhibition, => induced expression, =| repressed expression, --- binding, -+- dissociation, ..> indirect effect, -/- lost interaction, ... state change.
* 122669948 [MAP2K1] phosphorylates 122647232 [ERK]/122651430 [ERK]

## Genes
* 122639786: putative BPI/LBP family protein At1g04970 isoform X1 [K05399]
* 122642192: putative BPI/LBP family protein At1g04970 [K05399]
* 122639288: rac-like GTP-binding protein RAC2 [K04392]
* 122648164: rac-like GTP-binding protein 5 [K04392]
* 122649128: rac-like GTP-binding protein RAC2 isoform X1 [K04392]
* 122650319: rac-like GTP-binding protein RAC2 [K04392]
* 122655945: rac-like GTP-binding protein ARAC7 [K04392]
* 122656764: rac-like GTP-binding protein ARAC8 isoform X1 [K04392]
* 122661526: rac-like GTP-binding protein 5 [K04392]
* 122670331: rac-like GTP-binding protein 3 [K04392]
* 122671238: rac-like GTP-binding protein ARAC7 isoform X1 [K04392]
* 122669948: mitogen-activated protein kinase kinase 6 isoform X1 [K04368; EC 2.7.12.2]
* 122647232: mitogen-activated protein kinase homolog NTF6-like [K04371; EC 2.7.11.24]
* 122651430: mitogen-activated protein kinase homolog NTF6-like [K04371; EC 2.7.11.24]

The pathway described above: Toll-like receptor signaling pathway - Telopea speciosissima (New South Wales waratah)
KEGG pathway tss04620
Class: Organismal Systems > Immune system
